Organism: Rattus norvegicus (translated from human by orthology)

Regulation collected from pathway and interaction resources:
- [this gene product] activates [this gene product] [BioGRID, HINT, PhosphoSite, SIGNOR, dbPTM, iPTMnet; PMID 10924358, 15485649, 26999302, 37220641, 15342622]
- Map2k7 (Dual specificity mitogen-activated protein kinase kinase 7) acts on [this gene product] [HINT, InnateDB, KEGG, PhosphoPoint; PMID 11836244, 15465036]
- F7EK55 acts on [this gene product] [InnateDB, PhosphoPoint; PMID 11836244]
- Map2k4 acts on [this gene product] [InnateDB, PhosphoPoint; PMID 11836244]
- Pkn1 activates [this gene product] [SIGNOR, Wang; PMID 17251915]
- Tgfbr1 acts on [this gene product] [InnateDB, PhosphoPoint; PMID 15465036]
- A0A0G2JSI8 regulates transcription of [this gene product] [HTRIdb; PMID 20610535]
- Foxp3 regulates transcription of [this gene product] [HTRIdb; PMID 20554955]
- Binding partners, no direction known: Rps6ka5 [InnateDB, IntAct, Lit-BM-17; PMID 21988832]; Ywhaz [HINT, InnateDB, IntAct, Lit-BM-17; PMID 33961781, 35271311, 36931259, 21988832]; Zfp1 [HINT, HuRI, IntAct; PMID 31403225, 33961781, 32296183]; Zfp105 [HINT, HuRI; PMID 33961781]; Zfp2 [HuRI, IntAct; PMID 25416956, 31515488, 32296183]

Target: Map3k20
Identifier: A0A8I5Y262